Pathway: Alanine, aspartate and glutamate metabolism - Cytobacillus sp. BC1816
KEGG pathway cyx00250
Organism: Cytobacillus sp. BC1816 (Prokaryotes > Bacteria > Bacilli > Cytobacillus)
Genes are placed on KEGG's reference pathway by orthology. The organism may not use every step.
Only part of this genome's gene assignments is listed here.
Class: Metabolism > Amino acid metabolism

Reactions:
- L-Glutamate => L-Glutamine. ATP + L-Glutamate + Ammonia <=> ADP + Orthophosphate + L-Glutamine (R00253, EC 6.3.1.2). Catalysed by glutamine synthetase: glnA (ACR42H_10305).
- L-Glutamine => D-Glucosamine 6-phosphate. L-Glutamine + D-Fructose 6-phosphate <=> L-Glutamate + D-Glucosamine 6-phosphate (R00768, EC 2.6.1.16). Catalysed by glutamine---fructose-6-phosphate transaminase (isomerizing): glmS (ACR42H_01050).
- N6-(1,2-Dicarboxyethyl)-AMP => Fumarate. N6-(1,2-Dicarboxyethyl)-AMP <=> Fumarate + AMP (R01083, EC 4.3.2.2). Catalysed by adenylosuccinate lyase: purB (ACR42H_01835).
